L-valine degradation in Trema andersonii

Class: Amino-acid degradation. Proteins placed by automatic annotation (unreviewed entries).

Member: 3-hydroxyisobutyrate dehydrogenase (EC 1.1.1.31). Genes: PanWU01x14_338970 (A0A2P5AEX2)
  3-hydroxy-2-methylpropanoate + NAD(+) = 2-methyl-3-oxopropanoate + NADH + H(+) [RHEA:17681]
